Polypeptide chain elongation in Neisseria lactamica

Class: Protein biosynthesis. Proteins placed by automatic annotation (unreviewed entries).

Other members. Genes: efp (NCTC10616_00572, A0A1V0DUA5)
